Phosphatidylinositol phosphate biosynthesis in Nocardioides silvaticus

Class: Phospholipid metabolism. Proteins placed by automatic annotation (unreviewed entries).

Member. Genes: DJ010_10490 (A0A316TH53)
  1,2-di-(9Z-octadecenoyl)-sn-glycero-3-cytidine-5'-diphosphate + 1D-myo-inositol 3-phosphate = 1,2-di-(9Z-octadecenoyl)-sn-glycero-3-phospho-(1D-myo-inositol-3-phosphate) + CMP + H(+) [RHEA:61216]
  a CDP-1,2-diacyl-sn-glycerol + 1D-myo-inositol 3-phosphate = a 1,2-diacyl-sn-glycero-3-phospho-(1D-myo-inositol-3-phosphate) + CMP + H(+) [RHEA:60504]
